AGORA2 Prevotella conceptionensis 9403948: Pentose and glucuronate interconversions
Organism: Prevotella conceptionensis 9403948
9 reactions and 10 genes.
Reactions are grouped by the subsystem they have in other AGORA2 strains.

1. arabinose-5-phosphate isomerase (A5PISO), EC 5.3.1.13
   D-ribulose 5-phosphate(2-) <=> D-Arabinose 5-phosphate  (cytoplasm)
   Genes: g.25401.CDS.2186
   MetaNetX MNXR300

2. L-arabinose isomerase (ARAI), EC 5.3.1.4
   L-arabinose <=> L-Ribulose  (cytoplasm)
   Genes: g.25401.CDS.3592
   MetaNetX MNXR5440

3. D ribose aldose ketose isomerase (DRIBI)
   D-ribose <=> D-ribulose  (cytoplasm)
   Genes: g.25401.CDS.2398
   MetaNetX MNXR71594

4. glucuronate isomerase (D-glucuronate) (GUI1), EC 5.3.1.12
   D-glucuronate <=> D-Fructuronate  (cytoplasm)
   Genes: g.25401.CDS.3426
   MetaNetX MNXR2849

5. glucuronate isomerase (D-galacturonate) (GUI2), EC 5.3.1.12
   D-Galacturonate <=> D-Tagaturonate  (cytoplasm)
   Genes: g.25401.CDS.3426
   MetaNetX MNXR84894

6. L-ribulose-5-phosphate 3-epimerase (RB5PE)
   L-Ribulose 5-phosphate <=> L-Xylulose 5-phosphate  (cytoplasm)
   Genes: 1197728.3.902_38.peg
   MetaNetX MNXR5347

7. L-ribulose-phosphate 4-epimerase (RBP4E), EC 5.1.3.4
   L-Ribulose 5-phosphate <=> D-xylulose 5-phosphate(2-)  (cytoplasm)
   Genes: g.25401.CDS.3842 or g.25401.CDS.2232 or g.25401.CDS.225
   MetaNetX MNXR4588

8. UDPglucoseNAD+ oxidoreductase (UDPGDr), EC 1.1.1.22
   H2O + 2 NAD+ + UDPglucose <=> 3 H+ + 2 NADH + UDP-D-glucuronate  (cytoplasm)
   Genes: g.25401.CDS.2848
   MetaNetX MNXR70030

9. xylose isomerase (XYLI1), EC 5.3.1.5
   aldehydo-D-xylose <=> D-xylulose  (cytoplasm)
   Genes: g.25401.CDS.2733
   MetaNetX MNXR93714